Sulfur metabolism in Falco tinnunculus

Class: Energy metabolism. Proteins placed by automatic annotation (unreviewed entries).

Member: sulfite oxidase (EC 1.8.3.1). Genes: ENSFTIG00000002867.1 (A0A8C4U146)
  sulfite + O2 + H2O = sulfate + H2O2 [RHEA:24600]
